Organism: Oryza sativa Japonica Group
Source: MapMan bin assignment (MapMan store resource 541)

Genes assigned to this bin (2):
- LOC4331917 (inositol-3-phosphate synthase 1-like)
- LOC4348467 (inositol-3-phosphate synthase 1-like)

MapMan bin: Multi-process regulation > phosphatidylinositol and inositol phosphate system > biosynthesis > myo-inositol-1-phosphate synthase (MIPS)
Identifier: 27.6.1.3
Parent bin: Multi-process regulation > phosphatidylinositol and inositol phosphate system > biosynthesis
